Organism: Christiangramia salexigens. Proteins placed by automatic annotation (unreviewed entries).

Sub-pathway: D-alanine from L-alanine
Step 1 of 1: alanine racemase (EC 5.1.1.1). Genes: LPB144_10215 (A0A1L3J6M5)
  L-alanine = D-alanine [RHEA:20249]

Pathway: D-alanine biosynthesis (amino-acid biosynthesis) in Christiangramia salexigens.
